L-pipecolate biosynthesis

Organism: Zea mays CML69
Source: MaizeGDB_E2P2_CML69 E2P2 pathway table (computationally predicted pathway/genome database)

Identifier: PWY-7861
Pathway class: Secondary Metabolite Biosynthesis
Expected taxonomic range: Viridiplantae
Expected taxonomic range: Viridiplantae
References: PMID 27758894, 23221596, 14729919

Summary (from the reference record of this pathway):
Systemic acquired resistance (SAR) is an immune response induced in the distal parts of plants following defense activation in local tissue. Following local infection, mobile signals (that are still unidentified) are generated and transported to other parts of the plant, leading to activation of long-lasting protection against a broad spectrum of microbial pathogens. Salicylic acid is required for both SAR and local defense responses, but is unlikely to function as the mobile signal. L-pipecolate is known to be a critical regulator of inducible plant immunity, but is also unlikely to be the mobile signal [PMID 23221596]. Among the genes that have been found to play important roles in plant defense responses are ALD1, SARD4, and FMO1. While it has been konwn for some time that ALD1 encodes an aminotransferase that acts on L-lysine [PMID 14729919], it was shown only in 2016 that its product, 6-amino-2-oxohexanoate, is converted to 1-piperideine-2-carboxylate, which serves as the substrate for the product of the SARD4 gene, producing L-pipecolate [PMID 27758894]. FMO1 encodes a monooxygenase that is required for both local resistance and systemic acquired resistance (SAR) [PMID 16531493, 16856982, 16778014], but the mechanism by which it regulates plant immunity is still unknown. However, it is likely that FMO1 is involved in the synthesis of a defense signal molecule that is derived from L-pipecolate [PMID 27758894].

Reactions in order:
1. L-lysine + 2-oxoglutarate <=> 6-amino-2-oxohexanoate + L-glutamate (EC 2.6.1.-; RXN66-565)
   no enzyme is linked to this step in the database
2. 6-amino-2-oxohexanoate <=> H+ + 1-piperideine-2-carboxylate + H2O (RXN-8172; spontaneous)
3. 1-piperideine-2-carboxylate + NAD(P)H + 2 H+ => L-pipecolate + NAD(P)+ (EC 1.5.1.1; RXN-8166)
   enzyme: 1-piperideine-2-carboxylate/1-pyrroline-2-carboxylate reductase [NAD(P)H], encoded by Zm00020ab021970
4. L-pipecolate + dioxygen + NADH => N-hydroxy-L-pipecolate + H2O + NAD+ (EC 1.14.13.M77; RXN-21030)
   no enzyme is linked to this step in the database

Genes (1): Zm00020ab021970
